Organism: Erwinia tracheiphila. Proteins placed by automatic annotation (unreviewed entries).

Sub-pathway: protein N(6)-(lipoyl)lysine from octanoyl-[acyl-carrier-protein]
Step 1 of 2: lipoyl(octanoyl) transferase (EC 2.3.1.181). Genes: lipB (SY86_00745, A0A0M2KL94)
  octanoyl-[ACP] + L-lysyl-[protein] = N(6)-octanoyl-L-lysyl-[protein] + holo-[ACP] + H(+) [RHEA:17665]
Step 2 of 2: lipoyl synthase (EC 2.8.1.8). Genes: lipA (SY86_00740, A0A0M2KM63)
  [[Fe-S] cluster scaffold protein carrying a second [4Fe-4S](2+) cluster] + N(6)-octanoyl-L-lysyl-[protein] + 2 oxidized [2Fe-2S]-[ferredoxin] + 2 S-adenosyl-L-methionine + 4 H(+) = [[Fe-S] cluster scaffold protein] + N(6)-[(R)-dihydrolipoyl]-L-lysyl-[protein] + 4 Fe(3+) + 2 hydrogen sulfide + 2 5'-deoxyadenosine + 2 L-methionine + 2 reduced [2Fe-2S]-[ferredoxin] [RHEA:16585]

Pathway: protein lipoylation via endogenous pathway (protein modification) in Erwinia tracheiphila.
